Carbohydrate metabolism > plastidial glycolysis > phosphoglycerate kinase
Triticum dicoccoides, MapMan bin assignment (PLAZA 5.0)

Identifier: 3.12.5
Parent bin: Carbohydrate metabolism > plastidial glycolysis

Genes assigned to this bin (2):
- TRIDC1AG046720
- TRIDC1BG052870
